Pathway: Tryptophan metabolism - Ferrimonas balearica
KEGG pathway fbl00380
Organism: Ferrimonas balearica (Prokaryotes > Bacteria > other Gammaproteobacteria > Ferrimonas)
Derived from the reference map by orthology, which does not show that the pathway is active here.
Class: Metabolism > Amino acid metabolism

[Reactions]
- 3-Hydroxy-L-kynurenine => 3-Hydroxyanthranilate. 3-Hydroxy-L-kynurenine + H2O <=> 3-Hydroxyanthranilate + L-Alanine (R02668, EC 3.7.1.3). Catalysed by kynureninase: Fbal_3492.
- 3-Hydroxyanthranilate => Cinnavalininate. 2 3-Hydroxyanthranilate + 4 Oxygen <=> Cinnavalininate + 2 Superoxide + 2 Hydrogen peroxide + 2 H+ (R02670, EC 1.11.1.21, 1.11.1.6). Catalysed by catalase: Fbal_0644; catalase-peroxidase: Fbal_1689, Fbal_1463.
- L-Formylkynurenine => Formylanthranilate. L-Formylkynurenine + H2O <=> Formylanthranilate + L-Alanine (R03936, EC 3.7.1.3). Catalysed by kynureninase: Fbal_3492.
- L-Kynurenine => Anthranilate. L-Kynurenine + H2O <=> Anthranilate + L-Alanine (R00987, EC 3.7.1.3). Catalysed by kynureninase: Fbal_3492.
- 2-Oxoadipate => Glutaryl-CoA. 2-Oxoadipate + CoA + NAD+ <=> Glutaryl-CoA + CO2 + NADH + H+ (R01933, EC 1.2.1.-). Catalysed by dihydrolipoyl dehydrogenase: Fbal_0372; 2-oxoglutarate dehydrogenase E2 component (dihydrolipoamide succinyltransferase): Fbal_2486.
- Glutaryl-CoA => Crotonoyl-CoA. Glutaryl-CoA + Electron-transferring flavoprotein <=> Crotonoyl-CoA + Reduced electron-transferring flavoprotein + CO2 (R02488, EC 1.3.8.6). Catalysed by glutaryl-CoA dehydrogenase: Fbal_1144.
- Crotonoyl-CoA => (S)-3-Hydroxybutanoyl-CoA. (S)-3-Hydroxybutanoyl-CoA <=> Crotonoyl-CoA + H2O (R03026, EC 4.2.1.17). Catalysed by 3-hydroxyacyl-CoA dehydrogenase / enoyl-CoA hydratase / 3-hydroxybutyryl-CoA epimerase: 3-hydroxyacyl-CoA dehydrogenase (Fbal_2630); 3-hydroxyacyl-CoA dehydrogenase / enoyl-CoA hydratase / 3-hydroxybutyryl-CoA epimerase / enoyl-CoA isomerase: Fbal_0012.
- (S)-3-Hydroxybutanoyl-CoA => Acetoacetyl-CoA. (S)-3-Hydroxybutanoyl-CoA + NAD+ <=> Acetoacetyl-CoA + NADH + H+ (R01975, EC 1.1.1.35). Catalysed by 3-hydroxyacyl-CoA dehydrogenase / enoyl-CoA hydratase / 3-hydroxybutyryl-CoA epimerase: 3-hydroxyacyl-CoA dehydrogenase; 3-hydroxyacyl-CoA dehydrogenase / enoyl-CoA hydratase / 3-hydroxybutyryl-CoA epimerase / enoyl-CoA isomerase: Fbal_0012.
- Acetoacetyl-CoA => Acetyl-CoA. 2 Acetyl-CoA <=> CoA + Acetoacetyl-CoA (R00238, EC 2.3.1.9). Catalysed by acetyl-CoA C-acetyltransferase: Fbal_1018.
